# Vesicle trafficking > Golgi-ER retrograde trafficking > Coat protein I (COPI) coatomer machinery > coat protein complex > cargo adaptor F-subcomplex

Organism: Vanilla planifolia
Source: MapMan bin assignment (PLAZA 5.0)

Vesicle trafficking > Golgi-ER retrograde trafficking > Coat protein I (COPI) coatomer machinery > coat protein complex > cargo adaptor F-subcomplex > subunit beta (2):
HPP92_021940, HPP92_021966

Vesicle trafficking > Golgi-ER retrograde trafficking > Coat protein I (COPI) coatomer machinery > coat protein complex > cargo adaptor F-subcomplex > subunit gamma (2):
HPP92_000906, HPP92_000940

Vesicle trafficking > Golgi-ER retrograde trafficking > Coat protein I (COPI) coatomer machinery > coat protein complex > cargo adaptor F-subcomplex > subunit zeta (2):
- HPP92_018111
- HPP92_019993

Identifier: 22.2.1.1.4
Parent bin: Vesicle trafficking > Golgi-ER retrograde trafficking > Coat protein I (COPI) coatomer machinery > coat protein complex
Child terms with annotated genes: Vesicle trafficking > Golgi-ER retrograde trafficking > Coat protein I (COPI) coatomer machinery > coat protein complex > cargo adaptor F-subcomplex > subunit beta (2); Vesicle trafficking > Golgi-ER retrograde trafficking > Coat protein I (COPI) coatomer machinery > coat protein complex > cargo adaptor F-subcomplex > subunit gamma (2); Vesicle trafficking > Golgi-ER retrograde trafficking > Coat protein I (COPI) coatomer machinery > coat protein complex > cargo adaptor F-subcomplex > subunit zeta (2)
